Pantothenate and CoA biosynthesis in Selenomonadaceae bacterium UBA2829 (metagenomic species pangenome msp_0994)
Subsystem of Gut microbiome atlas model msp_0994, a genome-scale metabolic model of Selenomonadaceae bacterium UBA2829 (metagenomic species pangenome msp_0994). It holds 12 reactions.
The model file names no subsystems; reactions are grouped by the subsystem or pathway that their identifiers have in BiGG, VMH, KEGG or MetaCyc, so a group may be only a fragment of its pathway.

1. 2-Acetolactate pyruvate-lyase (carboxylating), EC 2.2.1.6, 4.1.3.18
   2 Pyruvate + H+ => CO2 + ALCTT  (cytosol)

2. 2,3-Dihydroxy-3-methylbutanoate:NADP+ oxidoreductase (isomerizing), EC 1.1.1.86
   NADPH + H+ + ALCTT => NADP + 2,3-Dihydroxy-isovalerate  (cytosol)

3. 2,3-Dihydroxy-3-methylbutanoate hydro-lyase, EC 4.2.1.9
   2,3-Dihydroxy-isovalerate => H2O + 3-Methyl-2-oxobutanoate  (cytosol)

4. (R)-Pantoate:NADP+ 2-oxidoreductase, EC 1.1.1.169
   NADPH + H+ + 2-Dehydropantoate => NADP + Pantoate  (cytosol)

5. ATP:pantothenate 4'-phosphotransferase, EC 2.7.1.33, 2.7.1.34
   ATP + Pantetheine => ADP + Phosphopantetheine  (cytosol)

6. ATP:pantetheine-4'-phosphate adenylyltransferase, EC 2.7.7.3
   ATP + Phosphopantetheine <=> PPi + Dephospho-CoA  (cytosol)

7. ATP:dephospho-CoA 3'-phosphotransferase, EC 2.7.1.24
   ATP + Dephospho-CoA => ADP + CoA  (cytosol)

8. ATP:pantothenate 4'-phosphotransferase, EC 2.7.1.33
   ATP + N-Pantothenoylcysteine <=> ADP + (R)-4'-Phosphopantothenoyl-L-cysteine  (cytosol)

9. N-[(R)-4'-Phosphopantothenoyl]-L-cysteine carboxy-lyase, EC 4.1.1.36
   H+ + (R)-4'-Phosphopantothenoyl-L-cysteine => CO2 + Phosphopantetheine  (cytosol)

10. CoA:apo-[acyl-carrier-protein] pantetheinephosphotransferase, EC 2.7.8.7
   CoA + apo-ACP => Adenosine 3-5-bisphosphate + ACP  (cytosol)

11. ATP:pantothenate 4'-phosphotransferase, EC 2.7.1.33
   ATP + PAN => ADP + 4-phosphopantothenate  (cytosol)

12. phosphopantothenate-cysteine ligase, EC 6.3.2.5
   CTP + L-Cysteine + 4-phosphopantothenate => PPi + CMP + (R)-4'-Phosphopantothenoyl-L-cysteine  (cytosol)